# Parkinson disease - Orcinus orca (killer whale)
KEGG pathway oor05012
Organism: Orcinus orca (killer whale) (Eukaryotes > Animals > Mammals > Artiodactyla)
Projected from a reference pathway through KEGG orthologs, so not all of it need apply to this organism.
Class: Human Diseases > Neurodegenerative disease

Parkinson disease (PD) is a progressive neurodegenerative movement disorder that results primarily from the death of dopaminergic (DA) neurons in the substantia nigra pars compacta (SNc). Both environmental factors and mutations in familial PD-linked genes such as SNCA, Parkin, DJ-1, PINK1 and LRRK2 are associated with PD pathogenesis. These pathogenic mutations and environmental factors are known to cause disease due to oxidative stress, intracellular Ca2+ homeostasis impairment, mitochondrial dysfunctions and altered protein handling compromising key roles of DA neuronal function and survival. The demise of DA neurons located in the SNc leads to a drop in the dopaminergic input to the striatum, which is hypothesized to impede movement by inducing hypo and hyper activity in striatal spiny projection neurons (SPNs) of the direct (dSPNs) and indirect (iSPNs) pathways in the basal ganglia, respectively.

Interactions and regulation (reference wiring, genes placed by orthology):
Key: -> activation, -| inhibition, => induced expression, =| repressed expression, --- binding, -+- dissociation, ..> indirect effect, -/- lost interaction, ... state change.
UBA1/UBA7 --- UBA52 group (UBA52, RPS27A, UBB, UBC, 101271253 [RP-S27Ae], 101283555 [RP-S27Ae], 101288223 [RP-S27Ae], 105748220 [RP-S27Ae])
UBE2L3/UBE2L6 --- UBA52 group
UBA52 group --- UBA52 group
SNCA -| the complex of PSMA6 group (PSMA6, PSMA2, PSMA4, PSMA8, PSMA7, PSMA5, PSMA1, PSMA3, PSMB6, PSMB7, PSMB3, PSMB2, PSMB5, PSMB1, PSMB4) + PSMC2 group (PSMC2, PSMC1, PSMC4, PSMC6, PSMC3, PSMC5, PSMD2, PSMD1, PSMD3, PSMD9, PSMD12, PSMD11, PSMD6, PSMD7, PSMD13, PSMD4, PSMD14, PSMD8, SEM1, 101290377 [PSMC2], 117198154 [SHFM1])
SNCA -| HSPA5
HSPA5 -| ATF6; ERN1; EIF2AK3
ATF6 => DDIT3
EIF2AK3 -> EIF2S1
EIF2S1 -> ATF4
ATF4 => DDIT3
ERN1 -> XBP1
Adenosine -> ADORA2A
ADORA2A -> GNAL/101282939 [GNAS]/101286834 [GNAS]
GNAL/101282939 [GNAS]/101286834 [GNAS] -> ADCY5
ADCY5 -> 3',5'-Cyclic AMP
3',5'-Cyclic AMP -> PRKACA/PRKACB
Calcium cation -> CALM2 group (CALM2, CALML6, CALM3, CALM1, 101282017 [CALM], 101284096 [CALM], 105748632 [CALM], 125961823 [CALM], 125961824 [CALM], 125961825 [CALM], 125961826 [CALM], 125961827 [CALM], 125961828 [CALM])
CALM2 group -> CAMK2D group (CAMK2D, CAMK2A, CAMK2G, CAMK2B)
CAMK2D group -> MAPT (phosphorylation)
PLCG1 -> D-myo-Inositol 1,4,5-trisphosphate; Diacylglycerol
D-myo-Inositol 1,4,5-trisphosphate -> ITPR1/ITPR2/ITPR3
ITPR1/ITPR2/ITPR3 -> Calcium cation
SNCA -/- TH
Dopamine -/- DRD2; DRD1
DRD2 -/- GNAI1/GNAI2/GNAI3
GNAI1/GNAI2/GNAI3 -/- ADCY5
DRD1 -/- GNAL/101282939 [GNAS]/101286834 [GNAS]
GNAL/101282939 [GNAS]/101286834 [GNAS] -/- ADCY5
ADCY5 -/- 3',5'-Cyclic AMP
3',5'-Cyclic AMP -/- PRKACA/PRKACB
SNCA -| SLC18A2/SLC18A1
Rotenone -| ND1 group (ND1, ND2, ND3, ND4, ND4L, ND5, ND6, NDUFV1, NDUFV2, NDUFV3, NDUFA2, NDUFA3, COXFA4L2, COXFA4, NDUFA5, NDUFA6, NDUFA7, NDUFA8, NDUFA9, NDUFA10, NDUFAB1, NDUFA11, NDUFA12, NDUFA13, NDUFB1, NDUFB2, NDUFB3, NDUFB4, NDUFB5, NDUFB6, NDUFB7, NDUFB8, NDUFB9, NDUFB10, NDUFB11, NDUFS1, NDUFS2, NDUFS3, NDUFS4, NDUFS5, NDUFS6, NDUFS7, NDUFS8, NDUFC1, NDUFC2, 117202624 [NDUFA1], 101279080 [NDUFA4], 117197517 [NDUFA4], 117199347 [NDUFA4], 117203566 [NDUFA4], 101279646 [NDUFA12], 101281008 [NDUFB1], 101278952 [NDUFB2], 101282167 [NDUFB2], 101289993 [NDUFB4], 101280311 [NDUFB11], 101271821 [NDUFC1], 101277306 [NDUFC2])
Manganese -| SDHA group (SDHA, SDHB, SDHC, SDHD, 101275408 [SDHC], 101277363 [SDHD])
1-Methyl-4-phenylpyridinium -| ND1 group
PINK1 -| ND1 group
SNCA -| ND1 group
Calcium cation -> VDAC1 group (VDAC1, SLC25A5, SLC25A31, SLC25A6, SLC25A4, PPIF, VDAC2, VDAC3)
VDAC1 group -> 101272869 [CYC] group (101272869 [CYC], 101275631 [CYC], 101283052 [CYC], 105747703 [CYC], 105747906 [CYC], 117203203 [CYC])
101272869 [CYC] group -> CASP9
CASP9 -> CASP3
TRAP1 -| 101272869 [CYC] group
PINK1 -/- HTRA2
HTRA2 -| 101272869 [CYC] group
APAF1 -> CASP9
Maneb -| CYTB group (CYTB, 101274086 [UQCRFS1], 101282531 [CYC1], 101286248 [QCR1], 101269781 [QCR2], 101279534 [QCR6], 101271752 [QCR7], 101282996 [QCR7], 101289974 [QCR7], 101271385 [QCR8], 125960973 [QCR8], 101282440 [QCR9], 101276993 [QCR10], 101287995 [QCR10], 117202030 [QCR10])
PARK7 -/- BCL2L1
BCL2L1 -/- BAX
BAX -> 101272869 [CYC] group
SNCA -| KIF5A group (KIF5A, KIF5C, KIF5B, KLC1, KLC2, KLC4, KLC3)
TUBA8 group (TUBA8, TUBAL3, TUBA4A, TUBA1B, 101269236 [TUBA], 101283945 [TUBA], 101289167 [TUBA], 101289567 [TUBA], 101290059 [TUBA]) --- TUBB3 group (TUBB3, TUBB, TUBB4B, TUBB6, TUBB4A, TUBB1, 101274301 [TUBB], 101289275 [TUBB])
Reactive oxygen species -| KEAP1; TXN/TXN2
TXN/TXN2 -| the complex of DAXX + MAP3K5
the complex of DAXX + MAP3K5 -> MAPK10/MAPK8/MAPK9
KEAP1 -| NFE2L2
NFE2L2 => TXN/TXN2
DAXX -/- PARK7; TP53
PARK7 -/- the complex of DAXX + MAP3K5; NFE2L2; TP53
TP53 => DUSP1

Genes:
SDHA (101271279): succinate dehydrogenase [ubiquinone] flavoprotein subunit, mitochondrial isoform X1 [K00234; EC 1.3.5.1]
SDHB (101278085): succinate dehydrogenase [ubiquinone] iron-sulfur subunit, mitochondrial [K00235; EC 1.3.5.1]
101275408: succinate dehydrogenase (ubiquinone) cytochrome b560 subunit [K00236]
SDHC (101275820): succinate dehydrogenase cytochrome b560 subunit, mitochondrial [K00236]
SDHD (101271681): succinate dehydrogenase [ubiquinone] cytochrome b small subunit, mitochondrial isoform X1 [K00237]
101277363: succinate dehydrogenase (ubiquinone) membrane anchor subunit [K00237]
MAOB (101272484): amine oxidase [flavin-containing] B isoform X1 [K00274; EC 1.4.3.4]
101272725: amine oxidase [flavin-containing] A [K00274; EC 1.4.3.4]
101274086: cytochrome b-c1 complex subunit Rieske, mitochondrial [K00411; EC 7.1.1.8]
CYTB (72909427): cytochrome b [K00412]
101282531: cytochrome c1, heme protein, mitochondrial [K00413]
101286248: cytochrome b-c1 complex subunit 1, mitochondrial isoform X4 [K00414]
101269781: cytochrome b-c1 complex subunit 2, mitochondrial [K00415]
101279534: cytochrome b-c1 complex subunit 6, mitochondrial isoform X1 [K00416]
101271752: cytochrome b-c1 complex subunit 7-like [K00417]
101282996: cytochrome b-c1 complex subunit 7 [K00417]
101289974: cytochrome b-c1 complex subunit 7-like [K00417]
101271385: cytochrome b-c1 complex subunit 8 [K00418]
125960973: cytochrome b-c1 complex subunit 8-like [K00418]
101282440: cytochrome b-c1 complex subunit 9 [K00419]
101276993: cytochrome b-c1 complex subunit 10 [K00420]
101287995: cytochrome b-c1 complex subunit 10-like [K00420]
117202030: cytochrome b-c1 complex subunit 10-like [K00420]
TH (101278256): tyrosine 3-monooxygenase isoform X1 [K00501; EC 1.14.16.2]
PLCG1 (101281412): 1-phosphatidylinositol 4,5-bisphosphate phosphodiesterase gamma-1 isoform X1 [K01116; EC 3.1.4.11]
APAF1 (101280303): apoptotic protease-activating factor 1 isoform X4 [K02084]
ATP8 (72909421): ATP synthase F0 subunit 8 [K02125]
ATP6 (72909397): ATP synthase F0 subunit 6 [K02126]
ATP5PB (101286579): ATP synthase F(0) complex subunit B1, mitochondrial [K02127]
101287179: LOW QUALITY PROTEIN: ATP synthase F(0) complex subunit B1, mitochondrial-like [K02127]
ATP5MC3 (101277818): ATP synthase F(0) complex subunit C3, mitochondrial [K02128]
101278673: F-type H+-transporting ATPase subunit c [K02128]
ATP5MC2 (101281341): ATP synthase F(0) complex subunit C2, mitochondrial [K02128]
ATP5MC1 (101286239): ATP synthase F(0) complex subunit C1, mitochondrial isoform X1 [K02128]
ATP5PF (101270250): ATP synthase-coupling factor 6, mitochondrial [K02131]
ATP5F1A (101273443): ATP synthase subunit alpha, mitochondrial [K02132]
ATP5F1B (101279474): ATP synthase subunit beta, mitochondrial [K02133; EC 7.1.2.2]
101280534: LOW QUALITY PROTEIN: ATP synthase subunit beta, mitochondrial-like [K02133; EC 7.1.2.2]
ATP5F1D (101290442): ATP synthase subunit delta, mitochondrial [K02134]
ATP5F1E (117197667): ATP synthase subunit epsilon, mitochondrial [K02135]
117198797: ATP synthase subunit epsilon, mitochondrial-like [K02135]
ATP5F1C (101278268): ATP synthase subunit gamma, mitochondrial isoform X1 [K02136]
ATP5PO (101286843): ATP synthase subunit O, mitochondrial [K02137]
ATP5PD (101288920): ATP synthase subunit d, mitochondrial isoform X2 [K02138]
BAX (101285349): apoptosis regulator BAX isoform X1 [K02159]
CALM2 (101273078): calmodulin-2 [K02183]
CALML6 (101278649): calmodulin-like protein 6 [K02183]
CALM3 (101279979): calmodulin-3 [K02183]
101282017: calmodulin-alpha-like isoform X1 [K02183]
101284096: calmodulin-1-like [K02183]
CALM1 (101285814): calmodulin-1 [K02183]
105748632: LOW QUALITY PROTEIN: myosin light chain 1, skeletal muscle isoform-like [K02183]
125961823: calmodulin-1-like [K02183]
125961824: calmodulin-1-like [K02183]
125961825: calmodulin-1-like [K02183]
125961826: calmodulin-1-like [K02183]
125961827: calmodulin-1-like [K02183]
125961828: calmodulin-1-like [K02183]
CASP3 (101289847): caspase-3 isoform X2 [K02187; EC 3.4.22.56]
COX1 (72909418): cytochrome c oxidase subunit I [K02256; EC 7.1.1.9]
COX2 (72909420): cytochrome c oxidase subunit II [K02261]
COX3 (72909398): cytochrome c oxidase subunit III [K02262]
101278353: cytochrome c oxidase subunit 4 isoform 1, mitochondrial [K02263]
101287815: cytochrome c oxidase subunit 4 isoform 2, mitochondrial [K02263]
101289495: cytochrome c oxidase subunit 5A, mitochondrial isoform X3 [K02264]
101287413: cytochrome c oxidase subunit 5B, mitochondrial [K02265]
101289884: LOW QUALITY PROTEIN: cytochrome c oxidase subunit 5B, mitochondrial-like [K02265]
101282104: cytochrome c oxidase subunit 6A1, mitochondrial [K02266]
101288308: cytochrome c oxidase subunit 6A2, mitochondrial [K02266]
101289435: cytochrome c oxidase subunit 6A1, mitochondrial-like [K02266]
101274306: LOW QUALITY PROTEIN: cytochrome c oxidase subunit 6B2 [K02267]
101289868: cytochrome c oxidase subunit 6B1 [K02267]
117202988: cytochrome c oxidase subunit 6C-like [K02268]
117203493: cytochrome c oxidase subunit 6C [K02268]
101287635: cytochrome c oxidase subunit 7A2, mitochondrial [K02270]
COX7A2L (117199478): cytochrome c oxidase subunit 7A-related protein, mitochondrial isoform X1 [K02270]
101272241: cytochrome c oxidase subunit 7B, mitochondrial-like [K02271]
101275626: cytochrome c oxidase subunit 7B, mitochondrial [K02271]
101278311: cytochrome c oxidase subunit 7B2, mitochondrial [K02271]
117197361: cytochrome c oxidase subunit 7C, mitochondrial [K02272]
117198668: cytochrome c oxidase subunit 7C, mitochondrial-like [K02272]
117201473: cytochrome c oxidase subunit 7C, mitochondrial-like [K02272]
117201652: cytochrome c oxidase subunit 7C, mitochondrial-like [K02272]
105748355: cytochrome c oxidase subunit 8C, mitochondrial [K02273]
117198471: cytochrome c oxidase subunit 8A, mitochondrial [K02273]
117200905: cytochrome c oxidase subunit 8A, mitochondrial-like [K02273]
117203191: cytochrome c oxidase subunit 8A, mitochondrial [K02273]
DAXX (101283649): death domain-associated protein 6 isoform X1 [K02308]
PSMA1 (101271046): proteasome subunit alpha type-1 [K02725; EC 3.4.25.1]
PSMA2 (101272302): proteasome subunit alpha type-2 isoform X1 [K02726; EC 3.4.25.1]
PSMA3 (101269411): proteasome subunit alpha type-3 [K02727; EC 3.4.25.1]
PSMA4 (101276738): proteasome subunit alpha type-4 isoform X1 [K02728; EC 3.4.25.1]
PSMA5 (101275300): proteasome subunit alpha type-5 isoform X1 [K02729; EC 3.4.25.1]
PSMA6 (101289069): proteasome subunit alpha type-6 isoform X1 [K02730; EC 3.4.25.1]
PSMA8 (101271434): proteasome subunit alpha-type 8 [K02731; EC 3.4.25.1]
PSMA7 (101289439): proteasome subunit alpha type-7 [K02731; EC 3.4.25.1]
PSMB1 (101270235): proteasome subunit beta type-1 [K02732; EC 3.4.25.1]
PSMB2 (101280817): proteasome subunit beta type-2 [K02734; EC 3.4.25.1]
PSMB3 (101276891): proteasome subunit beta type-3 [K02735; EC 3.4.25.1]
PSMB4 (101279448): proteasome subunit beta type-4 [K02736; EC 3.4.25.1]
PSMB5 (101282028): proteasome subunit beta type-5 isoform X1 [K02737; EC 3.4.25.1]
PSMB6 (101284646): proteasome subunit beta type-6 [K02738; EC 3.4.25.1]
PSMB7 (101271178): proteasome subunit beta type-7 [K02739; EC 3.4.25.1]
UBA52 (101276034): ubiquitin-60S ribosomal protein L40 [K02927]
101271253: ubiquitin-40S ribosomal protein S27a-like [K02977]
RPS27A (101272829): ubiquitin-40S ribosomal protein S27a [K02977]
101283555: ubiquitin-40S ribosomal protein S27a-like [K02977]
101288223: ubiquitin-40S ribosomal protein S27a-like [K02977]
105748220: ubiquitin-40S ribosomal protein S27a-like [K02977]
PSMD2 (101273655): 26S proteasome non-ATPase regulatory subunit 2 [K03028]
PSMD4 (101277171): 26S proteasome non-ATPase regulatory subunit 4 isoform X2 [K03029]
PSMD14 (101275060): 26S proteasome non-ATPase regulatory subunit 14 isoform X1 [K03030]
PSMD8 (101276816): 26S proteasome non-ATPase regulatory subunit 8 [K03031]
PSMD1 (101285485): 26S proteasome non-ATPase regulatory subunit 1 isoform X1 [K03032]
PSMD3 (101286324): 26S proteasome non-ATPase regulatory subunit 3 isoform X2 [K03033]
PSMD12 (101284178): 26S proteasome non-ATPase regulatory subunit 12 [K03035]
PSMD11 (101288044): 26S proteasome non-ATPase regulatory subunit 11 [K03036]
PSMD6 (101272672): 26S proteasome non-ATPase regulatory subunit 6 isoform X1 [K03037]
PSMD7 (101271432): 26S proteasome non-ATPase regulatory subunit 7 [K03038]
PSMD13 (101288168): 26S proteasome non-ATPase regulatory subunit 13 [K03039]
PSMC2 (101287767): 26S proteasome regulatory subunit 7 [K03061]
101290377: 26S proteasome regulatory subunit 7-like [K03061]
PSMC1 (101285119): 26S proteasome regulatory subunit 4 [K03062]
PSMC4 (101273535): 26S proteasome regulatory subunit 6B isoform X2 [K03063]
PSMC6 (101281278): 26S proteasome regulatory subunit 10B isoform X1 [K03064]
PSMC3 (101274076): 26S proteasome regulatory subunit 6A isoform X1 [K03065]
PSMC5 (101290309): 26S proteasome regulatory subunit 8 isoform X1 [K03066]
UBA1 (101275213): ubiquitin-like modifier-activating enzyme 1 [K03178; EC 6.2.1.45]
EIF2S1 (101281288): eukaryotic translation initiation factor 2 subunit 1 [K03237]
TXN (101275998): thioredoxin [K03671]
TXN2 (101287492): thioredoxin, mitochondrial [K03671]
ND1 (72909410): NADH dehydrogenase subunit 1 [K03878; EC 7.1.1.2]
ND2 (72909413): NADH dehydrogenase subunit 2 [K03879; EC 7.1.1.2]
ND3 (72909422): NADH dehydrogenase subunit 3 [K03880; EC 7.1.1.2]
ND4 (72909401): NADH dehydrogenase subunit 4 [K03881; EC 7.1.1.2]
ND4L (72909423): NADH dehydrogenase subunit 4L [K03882; EC 7.1.1.2]
ND5 (72909426): NADH dehydrogenase subunit 5 [K03883; EC 7.1.1.2]
ND6 (72909403): NADH dehydrogenase subunit 6 [K03884; EC 7.1.1.2]
NDUFS1 (101269912): NADH-ubiquinone oxidoreductase 75 kDa subunit, mitochondrial [K03934; EC 7.1.1.2]
NDUFS2 (101277400): NADH dehydrogenase [ubiquinone] iron-sulfur protein 2, mitochondrial isoform X1 [K03935; EC 7.1.1.2]
NDUFS3 (101275970): NADH dehydrogenase [ubiquinone] iron-sulfur protein 3, mitochondrial [K03936; EC 7.1.1.2]
NDUFS4 (101281506): NADH dehydrogenase [ubiquinone] iron-sulfur protein 4, mitochondrial isoform X1 [K03937]
NDUFS5 (101288800): NADH dehydrogenase [ubiquinone] iron-sulfur protein 5 [K03938]
NDUFS6 (101277019): NADH dehydrogenase [ubiquinone] iron-sulfur protein 6, mitochondrial [K03939]
NDUFS7 (101289305): NADH dehydrogenase [ubiquinone] iron-sulfur protein 7, mitochondrial isoform X7 [K03940; EC 7.1.1.2]
NDUFS8 (101269404): NADH dehydrogenase [ubiquinone] iron-sulfur protein 8, mitochondrial isoform X1 [K03941; EC 7.1.1.2]
NDUFV1 (101289424): NADH dehydrogenase [ubiquinone] flavoprotein 1, mitochondrial [K03942; EC 7.1.1.2]
NDUFV2 (101274683): NADH dehydrogenase [ubiquinone] flavoprotein 2, mitochondrial [K03943; EC 7.1.1.2]
NDUFV3 (101280712): NADH dehydrogenase [ubiquinone] flavoprotein 3, mitochondrial isoform X3 [K03944]
117202624: NADH dehydrogenase [ubiquinone] 1 alpha subcomplex subunit 1-like [K03945]
NDUFA2 (101290492): NADH dehydrogenase [ubiquinone] 1 alpha subcomplex subunit 2 [K03946]
NDUFA3 (101278388): NADH dehydrogenase [ubiquinone] 1 alpha subcomplex subunit 3 isoform X2 [K03947]
COXFA4L2 (101275613): NADH dehydrogenase [ubiquinone] 1 alpha subcomplex subunit 4-like 2 [K03948]
101279080: cytochrome c oxidase subunit NDUFA4 [K03948]
COXFA4 (101280277): cytochrome c oxidase subunit NDUFA4 [K03948]
117197517: cytochrome c oxidase subunit NDUFA4-like [K03948]
117199347: cytochrome c oxidase subunit NDUFA4-like [K03948]
117203566: cytochrome c oxidase subunit NDUFA4-like [K03948]
NDUFA5 (101282532): NADH dehydrogenase [ubiquinone] 1 alpha subcomplex subunit 5 [K03949]
NDUFA6 (101272964): NADH dehydrogenase [ubiquinone] 1 alpha subcomplex subunit 6 isoform X1 [K03950]
NDUFA7 (101289975): NADH dehydrogenase [ubiquinone] 1 alpha subcomplex subunit 7 isoform X1 [K03951]
NDUFA8 (101276332): NADH dehydrogenase [ubiquinone] 1 alpha subcomplex subunit 8 [K03952]
NDUFA9 (101276458): NADH dehydrogenase [ubiquinone] 1 alpha subcomplex subunit 9, mitochondrial isoform X2 [K03953]
NDUFA10 (101269174): NADH dehydrogenase [ubiquinone] 1 alpha subcomplex subunit 10, mitochondrial [K03954]
NDUFAB1 (101275506): acyl carrier protein, mitochondrial [K03955]
NDUFA11 (101276536): NADH dehydrogenase [ubiquinone] 1 alpha subcomplex subunit 11 [K03956]
101281008: NADH dehydrogenase [ubiquinone] 1 beta subcomplex subunit 1-like [K03957]
NDUFB1 (101288261): NADH dehydrogenase [ubiquinone] 1 beta subcomplex subunit 1 [K03957]
NDUFB2 (101277437): NADH dehydrogenase [ubiquinone] 1 beta subcomplex subunit 2, mitochondrial [K03958]
101278952: LOW QUALITY PROTEIN: NADH dehydrogenase [ubiquinone] 1 beta subcomplex subunit 2, mitochondrial-like [K03958]
101282167: NADH dehydrogenase [ubiquinone] 1 beta subcomplex subunit 2, mitochondrial-like [K03958]
NDUFB3 (101282935): NADH dehydrogenase [ubiquinone] 1 beta subcomplex subunit 3 [K03959]
NDUFB4 (101284850): NADH dehydrogenase [ubiquinone] 1 beta subcomplex subunit 4 [K03960]
101289993: NADH dehydrogenase [ubiquinone] 1 beta subcomplex subunit 4-like [K03960]
NDUFB5 (101276092): NADH dehydrogenase [ubiquinone] 1 beta subcomplex subunit 5, mitochondrial isoform X1 [K03961]
NDUFB6 (101283098): NADH dehydrogenase [ubiquinone] 1 beta subcomplex subunit 6 isoform X1 [K03962]
NDUFB7 (101269570): NADH dehydrogenase [ubiquinone] 1 beta subcomplex subunit 7 [K03963]
NDUFB8 (101282465): NADH dehydrogenase [ubiquinone] 1 beta subcomplex subunit 8, mitochondrial isoform X3 [K03964]
NDUFB9 (101277485): NADH dehydrogenase [ubiquinone] 1 beta subcomplex subunit 9 isoform X1 [K03965]
NDUFB10 (101279385): NADH dehydrogenase [ubiquinone] 1 beta subcomplex subunit 10 [K03966]
101271821: NADH dehydrogenase [ubiquinone] 1 subunit C1, mitochondrial-like [K03967]
NDUFC1 (101284218): NADH dehydrogenase [ubiquinone] 1 subunit C1, mitochondrial [K03967]
101277306: NADH dehydrogenase [ubiquinone] 1 subunit C2-like [K03968]
NDUFC2 (101290330): NADH dehydrogenase [ubiquinone] 1 subunit C2 [K03968]
DRD1 (101281903): D(1A) dopamine receptor [K04144]
DRD2 (101290465): D(2) dopamine receptor [K04145]
GPR37 (101280541): prosaposin receptor GPR37 [K04243]
ADORA2A (101278735): adenosine receptor A2a [K04266]
PRKACA (101272376): cAMP-dependent protein kinase catalytic subunit alpha [K04345; EC 2.7.11.11]
PRKACB (101273911): cAMP-dependent protein kinase catalytic subunit beta isoform X1 [K04345; EC 2.7.11.11]
ATF4 (101283438): cyclic AMP-dependent transcription factor ATF-4 [K04374]
MAPT (101276955): microtubule-associated protein tau isoform X10 [K04380]
CASP9 (101271677): caspase-9 isoform X1 [K04399; EC 3.4.22.62]
MAP3K5 (101277232): mitogen-activated protein kinase kinase kinase 5 isoform X1 [K04426; EC 2.7.11.25]
MAPK10 (101277656): mitogen-activated protein kinase 10 isoform X4 [K04440; EC 2.7.11.24]
MAPK8 (101281228): mitogen-activated protein kinase 8 isoform X2 [K04440; EC 2.7.11.24]
MAPK9 (101287701): mitogen-activated protein kinase 9 isoform X5 [K04440; EC 2.7.11.24]
TP53 (101285670): cellular tumor antigen p53 isoform X2 [K04451]
DDIT3 (101278090): DNA damage-inducible transcript 3 protein [K04452]
CAMK2D (101269181): calcium/calmodulin-dependent protein kinase type II subunit delta isoform X16 [K04515; EC 2.7.11.17]
CAMK2A (101271879): calcium/calmodulin-dependent protein kinase type II subunit alpha isoform X1 [K04515; EC 2.7.11.17]
CAMK2G (101281498): calcium/calmodulin-dependent protein kinase type II subunit gamma isoform X8 [K04515; EC 2.7.11.17]
CAMK2B (101287513): calcium/calmodulin-dependent protein kinase type II subunit beta isoform X5 [K04515; EC 2.7.11.17]
SNCA (101282414): alpha-synuclein isoform X2 [K04528]
UBE2L3 (101271780): ubiquitin-conjugating enzyme E2 L3 [K04552; EC 2.3.2.23]
UBE2L6 (101279943): ubiquitin/ISG15-conjugating enzyme E2 L6 isoform X1 [K04553; EC 2.3.2.23]
UBE2J2 (101277012): ubiquitin-conjugating enzyme E2 J2 isoform X2 [K04554; EC 2.3.2.23]
UBE2G2 (101285399): ubiquitin-conjugating enzyme E2 G2 isoform X3 [K04555; EC 2.3.2.23]
101285835: ubiquitin-conjugating enzyme E2 G2 [K04555; EC 2.3.2.23]
SEPTIN5 (101285014): septin-5 isoform X1 [K04557]
SNCAIP (101290370): synphilin-1 [K04558]
SOD1 (101280711): superoxide dismutase [Cu-Zn] [K04565; EC 1.15.1.1]
BCL2L1 (101288063): bcl-2-like protein 1 isoform X1 [K04570]
GNAI1 (101271719): guanine nucleotide-binding protein G(i) subunit alpha-1 [K04630]
GNAI2 (101276500): guanine nucleotide-binding protein G(i) subunit alpha-2 [K04630]
GNAI3 (101277471): guanine nucleotide-binding protein G(i) subunit alpha-3 [K04630]
101282939: guanine nucleotide-binding protein G(s) subunit alpha [K04632]
101286834: guanine nucleotide-binding protein G(s) subunit alpha [K04632]
GNAL (101276531): guanine nucleotide-binding protein G(olf) subunit alpha [K04633]
ITPR1 (101282737): inositol 1,4,5-trisphosphate receptor type 1 isoform X2 [K04958]
ITPR2 (101281155): inositol 1,4,5-trisphosphate receptor type 2 isoform X1 [K04959]
ITPR3 (101280894): inositol 1,4,5-trisphosphate receptor type 3 isoform X1 [K04960]
RYR3 (101269393): ryanodine receptor 3 [K04963]
SLC6A3 (101289168): sodium-dependent dopamine transporter [K05036]
UCHL1 (101283487): ubiquitin carboxyl-terminal hydrolase isozyme L1 [K05611; EC 3.4.19.12]
NFE2L2 (101281809): nuclear factor erythroid 2-related factor 2 isoform X4 [K05638]
PARK7 (101275264): Parkinson disease protein 7 isoform X1 [K05687; EC 3.5.1.124]
PINK1 (101287390): serine/threonine-protein kinase PINK1, mitochondrial isoform X1 [K05688; EC 2.7.11.1]
VDAC1 (101289999): voltage-dependent anion-selective channel protein 1 isoform X1 [K05862]
SLC25A5 (101275776): ADP/ATP translocase 2 [K05863]
SLC25A31 (101278211): ADP/ATP translocase 4 [K05863]
SLC25A6 (101279540): ADP/ATP translocase 3 [K05863]
SLC25A4 (101288695): ADP/ATP translocase 1 [K05863]
MFN2 (101289484): mitofusin-2 isoform X1 [K06030; EC 3.6.5.-]
PSMD9 (101278004): 26S proteasome non-ATPase regulatory subunit 9 isoform X1 [K06693]
101269236: tubulin alpha-3 chain [K07374]
TUBA8 (101276235): tubulin alpha-8 chain [K07374]
TUBAL3 (101281777): tubulin alpha chain-like 3 [K07374]
101283945: tubulin alpha-1D chain-like [K07374]
TUBA4A (101284203): tubulin alpha-4A chain [K07374]
101289167: tubulin alpha-1C chain [K07374]
101289567: tubulin alpha-1A chain [K07374]
TUBA1B (101289814): tubulin alpha-1B chain isoform X1 [K07374]
101290059: tubulin alpha-3 chain [K07374]
TUBB3 (101269831): tubulin beta-3 chain isoform X1 [K07375]
TUBB (101271582): tubulin beta chain [K07375]
101274301: tubulin beta chain-like [K07375]
TUBB4B (101275905): tubulin beta-4B chain [K07375]
TUBB6 (101277695): tubulin beta-6 chain [K07375]
TUBB4A (101280329): tubulin beta-4A chain [K07375]
TUBB1 (101287587): tubulin beta-1 chain [K07375]
101289275: tubulin beta-2B chain isoform X2 [K07375]
ADCY5 (101283178): adenylate cyclase type 5 isoform X2 [K08045; EC 4.6.1.1]
SLC18A2 (101279274): synaptic vesicular amine transporter isoform X1 [K08155]
SLC18A1 (101285599): chromaffin granule amine transporter isoform X1 [K08155]
HTRA2 (101276862): serine protease HTRA2, mitochondrial [K08669; EC 3.4.21.108]
101272869: cytochrome c [K08738]
101275631: cytochrome c [K08738]
101283052: cytochrome c [K08738]
105747703: cytochrome c [K08738]
105747906: cytochrome c [K08738]
117203203: cytochrome c [K08738]
UBB (101274812): polyubiquitin-B isoform X1 [K08770]
UBC (101286296): ubiquitin B/C [K08770]
LRRK2 (101273162): leucine-rich repeat serine/threonine-protein kinase 2 isoform X6 [K08844; EC 2.7.11.1]
ERN1 (101288419): serine/threonine-protein kinase/endoribonuclease IRE1 isoform X1 [K08852; EC 2.7.11.1, 3.1.26.-]
EIF2AK3 (101282451): eukaryotic translation initiation factor 2-alpha kinase 3 [K08860; EC 2.7.11.1]
XBP1 (101288279): LOW QUALITY PROTEIN: X-box-binding protein 1 [K09027]
ATF6 (101284204): cyclic AMP-dependent transcription factor ATF-6 alpha isoform X1 [K09054]
TRAP1 (101282316): heat shock protein 75 kDa, mitochondrial isoform X2 [K09488]
HSPA5 (101289151): endoplasmic reticulum chaperone BiP [K09490; EC 5.6.1.10]
PPIF (101270048): peptidyl-prolyl cis-trans isomerase F, mitochondrial isoform X1 [K09565; EC 5.2.1.8]
KIF5A (101279321): kinesin heavy chain isoform X1 [K10396; EC 5.6.1.3]
KIF5C (101284316): kinesin heavy chain [K10396; EC 5.6.1.3]
KIF5B (101288686): kinesin-1 heavy chain isoform X1 [K10396; EC 5.6.1.3]
KLC1 (101270328): kinesin light chain 1 isoform X1 [K10407]
KLC2 (101277152): kinesin light chain 2 isoform X1 [K10407]
KLC4 (101288559): kinesin light chain 4 [K10407]
KLC3 (101288570): kinesin light chain 3 isoform X1 [K10407]
KEAP1 (101279074): kelch-like ECH-associated protein 1 [K10456]
UBE2G1 (101272076): ubiquitin-conjugating enzyme E2 G1 isoform X2 [K10575; EC 2.3.2.23]
UBE2J1 (101286765): ubiquitin-conjugating enzyme E2 J1 [K10578; EC 2.3.2.23]
UBA7 (101273451): ubiquitin-like modifier-activating enzyme 7 isoform X1 [K10698; EC 6.2.1.45]
SEM1 (105747790): 26S proteasome complex subunit SEM1 isoform X1 [K10881]
117198154: 26S proteasome complex subunit SEM1 [K10881]
NDUFB11 (101276209): NADH dehydrogenase [ubiquinone] 1 beta subcomplex subunit 11, mitochondrial [K11351]
101280311: NADH dehydrogenase [ubiquinone] 1 beta subcomplex subunit 11, mitochondrial-like [K11351]
101279646: NADH dehydrogenase (ubiquinone) 1 alpha subcomplex subunit 12 [K11352]
NDUFA12 (101287214): NADH dehydrogenase [ubiquinone] 1 alpha subcomplex subunit 12 [K11352]
NDUFA13 (101288751): LOW QUALITY PROTEIN: NADH dehydrogenase [ubiquinone] 1 alpha subcomplex subunit 13 [K11353]
SLC39A2 (101276446): solute carrier family 39 (zinc transporter), member 1/2/3 [K14709]
SLC39A3 (101286683): solute carrier family 39 (zinc transporter), member 1/2/3 [K14709]
SLC39A1 (101287198): solute carrier family 39 (zinc transporter), member 1/2/3 [K14709]
SLC39A4 (101284296): solute carrier family 39 (zinc transporter), member 4 [K14710]
SLC39A5 (101284336): solute carrier family 39 (zinc transporter), member 5 [K14711]
SLC39A6 (101289862): solute carrier family 39 (zinc transporter), member 6 [K14712]
SLC39A7 (101287543): solute carrier family 39 (zinc transporter), member 7 [K14713]
SLC39A8 (101279349): solute carrier family 39 (zinc transporter), member 8 [K14714]
SLC39A9 (101286741): solute carrier family 39 (zinc transporter), member 9 [K14715]
SLC39A10 (101274129): solute carrier family 39 (zinc transporter), member 10 [K14716]
SLC39A11 (101281595): solute carrier family 39 (zinc transporter), member 11 [K14717]
SLC39A13 (101273496): solute carrier family 39 (zinc transporter), member 13 [K14719]
SLC39A14 (101270783): solute carrier family 39 (zinc transporter), member 14 [K14720]
VDAC2 (101276520): voltage-dependent anion-selective channel protein 2 isoform X3 [K15040]
VDAC3 (101286422): voltage-dependent anion-selective channel protein 3 isoform X1 [K15041]
MCU (101270140): calcium uniporter protein, mitochondrial isoform X3 [K20858]
DUSP1 (101278083): dual specificity protein phosphatase 1 [K21278; EC 3.1.3.16, 3.1.3.48]
101272806: mitofusin 1 [K21356; EC 3.6.5.-]
MFN1 (101277583): mitofusin-1 [K21356; EC 3.6.5.-]
SLC11A2 (101279475): natural resistance-associated macrophage protein 2 [K21398]
